Organism: Rattus norvegicus

Inferred computationally, by protein orthology, from the curated human pathway; names of forms and residue numbers follow that pathway's proteins.

Steps (the source gives no order):

(1) Connexin 36 mediated neuronal gap junction communication
K+ → K+
Compartment: cytosol
Catalysed by: Connexin 36 Gap Junction Complex [plasma membrane], gap junction channel activity
Where:
  Connexin 36 Gap Junction Complex = complex of 2 Connexon36
  Connexon36 = complex of 6 GJD2
PMID: 10462698

(2) Connexin 62 mediated neuronal gap junction communication
K+ → K+
Compartment: cytosol
Catalysed by: Connexin 62 Gap Junction Complex [plasma membrane], gap junction channel activity
Where:
  Connexin 62 Gap Junction Complex = complex of 2 Hemi-Connexin 62 Complex
  Hemi-Connexin 62 Complex = complex of 6 GJA10
PMID: 12881038

(3) Connexin 45/Connexin 36 mediated neuronal gap junction communication
K+ → K+
Compartment: cytosol
Catalysed by: Connexin 36/Connexin 45 Gap Junction Complex [plasma membrane], gap junction channel activity
Where:
  Connexin 36/Connexin 45 Gap Junction Complex = complex of Hemi-Connexin 45 Complex, Connexon36
  Hemi-Connexin 45 Complex = complex of 6 GJC1
PMID: 24454290, 20930146

(4) Pannexin 1/Pannexin2 mediated neuronal gap junction communication
K+ → K+
Compartment: cytosol
Catalysed by: Pannexin 1/Pannexin 2 Gap Junction Complex [plasma membrane], gap junction channel activity
Where:
  Pannexin 1/Pannexin 2 Gap Junction Complex = complex of Hemi-Pannexin 2 Complex, Hemi-Pannexin 1 Complex
  Hemi-Pannexin 2 Complex = complex of 6 PANX2
  Hemi-Pannexin 1 Complex = complex of 6 PANX1
PMID: 14597722

Genes (5): Gja10, Gjc1, Gjd2, Panx1, Panx2

These steps make up the pathway: Electric Transmission Across Gap Junctions
Reactome R-RNO-112303

Part of: Transmission across Electrical Synapses